Protein lipoylation via exogenous pathway in Erithacus rubecula

Class: Protein modification. Proteins placed by automatic annotation (unreviewed entries).

Sub-pathway: protein N(6)-(lipoyl)lysine from lipoate
Step 2 of 2: lipoyl amidotransferase (EC 2.3.1.200). Genes: Lipt1 (ERIRUB_R08637, A0A7K7H5M0)
  N(6)-[(R)-lipoyl]-L-lysyl-[glycine-cleavage complex H protein] + L-lysyl-[lipoyl-carrier protein] = L-lysyl-[glycine-cleavage complex H protein] + N(6)-[(R)-lipoyl]-L-lysyl-[lipoyl-carrier protein] [RHEA:16413]
  (R)-lipoyl-5'-AMP + L-lysyl-[lipoyl-carrier protein] = N(6)-[(R)-lipoyl]-L-lysyl-[lipoyl-carrier protein] + AMP + 2 H(+) [RHEA:20473]
